Amino sugar and nucleotide sugar metabolism in Glutamicibacter sp.
Subsystem of Glutamicibacter_sp__S1_bc1__testmultiplegenomes_RAST_fbamodel_SEED_model (TheMEMOLab/SalmonMicrobialGenomeAtlas_SMGA), a genome-scale metabolic model of Glutamicibacter sp.. It holds 12 reactions and 10 genes.
The model file names no subsystems; reactions are grouped by the subsystem or pathway that their identifiers have in BiGG, VMH, KEGG or MetaCyc, so a group may be only a fragment of its pathway.

reaction | equation | compartment | EC | gene rule | PMID
rxn01484_c0: N-Acetyl-D-glucosamine-6-phosphate amidohydrolase | H2O + N-Acetyl-D-glucosamine 6-phosphate ⇌ Acetate + D-Glucosamine phosphate | cytosol_0 | 3.5.1.25 | Glutamicibacter_sp._S1_bc1__testmultiplegenomes.RAST.CDS.3373 | -
rxn00552_c0: D glucosamine 6 phosphate aminohydrolase ketol isomerizing | H2O + D-Glucosamine phosphate → NH3 + D-fructose-6-phosphate | cytosol_0 | 3.5.99.6 | Glutamicibacter_sp._S1_bc1__testmultiplegenomes.RAST.CDS.2836 | -
rxn01485_c0: D-Glucosamine 1-phosphate 1,6-phosphomutase | D-Glucosamine1-phosphate ⇌ D-Glucosamine phosphate | cytosol_0 | 5.4.2.10 | Glutamicibacter_sp._S1_bc1__testmultiplegenomes.RAST.CDS.745 | -
rxn01506_c0: N-Acetyl-D-glucosamine 6-phosphate 2-epimerase | N-Acetyl-D-glucosamine 6-phosphate ⇌ N-Acetylmannosamine 6-phosphate | cytosol_0 | 5.1.3.9 | Glutamicibacter_sp._S1_bc1__testmultiplegenomes.RAST.CDS.3747 | -
rxn02285_c0: UDP-N-acetylmuramate:NADP+ oxidoreductase | NADP + UDP-MurNAc ⇌ NADPH + H+ + UDP-N-acetylglucosamine enolpyruvate | cytosol_0 | 1.1.1.158, 1.3.1.98 | Glutamicibacter_sp._S1_bc1__testmultiplegenomes.RAST.CDS.822 | -
rxn03638_c0: Acetyl-CoA:D-glucosamine-1-phosphate N-acetyltransferase | Acetyl-CoA + D-Glucosamine1-phosphate → CoA + H+ + N-Acetyl-D-glucosamine1-phosphate | cytosol_0 | 2.3.1.157 | Glutamicibacter_sp._S1_bc1__testmultiplegenomes.RAST.CDS.2778 and Glutamicibacter_sp._S1_bc1__testmultiplegenomes.RAST.CDS.2778 | -
rxn00293_c0: UTP:N-acetyl-alpha-D-glucosamine-1-phosphate uridylyltransferase | UTP + N-Acetyl-D-glucosamine1-phosphate → PPi + UDP-N-acetylglucosamine | cytosol_0 | 2.7.7.23 | Glutamicibacter_sp._S1_bc1__testmultiplegenomes.RAST.CDS.2778 and Glutamicibacter_sp._S1_bc1__testmultiplegenomes.RAST.CDS.2778 | -
rxn00292_c0: UDP-N-acetyl-D-glucosamine 2-epimerase | H2O + UDP-N-acetylglucosamine → UDP + N-Acetyl-D-mannosamine | cytosol_0 | 3.2.1.183, 5.1.3.14 | Glutamicibacter_sp._S1_bc1__testmultiplegenomes.RAST.CDS.3540 | -
rxn01316_c0: phosphoenolpyruvate N acetyl D mannosamine C 1 carboxyvinyltransferase phosphate hydrolysing 2 carboxy 2 oxoethyl forming | H2O + Phosphoenolpyruvate + N-Acetyl-D-mannosamine → Phosphate + Neu5Ac | cytosol_0 | 2.5.1.56, 4.1.3.19 | Glutamicibacter_sp._S1_bc1__testmultiplegenomes.RAST.CDS.1962 | -
rxn00297_c0: UDP-N-acetyl-D-glucosamine 2-epimerase | UDP-N-acetylglucosamine ⇌ UDP-N-acetyl-D-mannosamine | cytosol_0 | 5.1.3.14 | Glutamicibacter_sp._S1_bc1__testmultiplegenomes.RAST.CDS.3540 | -
rxn02377_c0: UDP-N-acetyl-D-mannosamine:NAD+ 1-oxidoreductase | H2O + 2 NAD + UDP-N-acetyl-D-mannosamine ⇌ 2 NADH + 3 H+ + UDP-N-acetyl-D-mannosaminouronate | cytosol_0 | 1.1.1.-, 1.1.1.336 | Glutamicibacter_sp._S1_bc1__testmultiplegenomes.RAST.CDS.3539 | -
rxn00461_c0: Phosphoenolpyruvate UDP N acetyl D glucosamine 1 carboxyvinyl transferase | UDP-N-acetylglucosamine + Phosphoenolpyruvate → Phosphate + UDP-N-acetylglucosamine enolpyruvate | cytosol_0 | 2.5.1.7 | Glutamicibacter_sp._S1_bc1__testmultiplegenomes.RAST.CDS.3562 | -